A KEGG organism pathway
Organism: Lactobacillus iners (Prokaryotes > Bacteria > Bacilli > Lactobacillus)
Projected from a reference pathway through KEGG orthologs, so not all of it need apply to this organism.

[Genes]
  GYK47_06495: DNA-directed RNA polymerase subunit beta [K03043; EC 2.7.7.6]
  rpoC (GYK47_06500): DNA-directed RNA polymerase subunit beta' [K03046; EC 2.7.7.6]
  GYK47_06130: DNA-directed RNA polymerase subunit alpha [K03040; EC 2.7.7.6]
  GYK47_01160: DNA-directed RNA polymerase subunit omega [K03060; EC 2.7.7.6]
  GYK47_04900: DNA-directed RNA polymerase subunit delta [K03048]

This pathway is RNA polymerase - Lactobacillus iners.
KEGG pathway lid03020
Class: Genetic Information Processing > Transcription
